Organism: Thermoanaerobaculum aquaticum. Proteins placed by automatic annotation (unreviewed entries).

Sub-pathway: CDP-diacylglycerol from sn-glycerol 3-phosphate
Step 3 of 3: phosphatidate cytidylyltransferase (EC 2.7.7.41). Genes: EG19_06115 (A0A062XL96)
  a 1,2-diacyl-sn-glycero-3-phosphate + CTP + H(+) = a CDP-1,2-diacyl-sn-glycerol + diphosphate [RHEA:16229]

Pathway: CDP-diacylglycerol biosynthesis (phospholipid metabolism) in Thermoanaerobaculum aquaticum.
